Clusters of the STRING functional association network
Organism: Sorghum bicolor
Each line gives the genes, then the name.

A0A1B6PF08, A0A1B6QB97, A0A1Z5RI77, C5WQ98_SORBI, C5YG51_SORBI -> Mixed, incl. Molecular chaperone regulator BAG, and Arbuscular mycorrhizal association
A0A194YR73, A0A1B6PKF9, A0A1B6QLF6, A0A1B6QQG0, A0A1W0VWL0, A0A1W0W5Z6, A0A1W0W6L7, A0A1Z5RBN5, A0A1Z5RDE8, C5WYD3_SORBI, C5XEY7_SORBI, Sb24P17cg_080, C5YGQ8_SORBI -> Mixed, incl. Protein of unknown function DUF936, plant, and TPX2 central domain
A0A1B6PKF9, A0A1W0VWL0, A0A1W0W6L7, C5XEY7_SORBI, Sb24P17cg_080, C5YGQ8_SORBI -> Mixed, incl. Protein of unknown function DUF936, plant, and TPX2 central domain
A0A194YU04, A0A1B6QN52, C5XVV0_SORBI, C5Z7B2_SORBI, Sb0525s002010 -> Peptidyl-diphthamide metabolic process
A0A1B6PFT0, A0A1B6Q4S0, A0A1B6QP24, A0A1W0W1I4, C5WRE2_SORBI, Dof5, C5WYE2_SORBI, C5X629_SORBI, C5XX22_SORBI, C5Y5T9_SORBI, C5YQZ5_SORBI, C5YXL9_SORBI -> Mostly uncharacterized, incl. Phospholipase A1 PLIP1/2/3, chloroplastic, and PHD finger protein 12
A0A1B6PFT0, A0A1B6Q4S0, A0A1B6QP24, Dof5, C5XX22_SORBI, C5YQZ5_SORBI -> Mixed, incl. Phospholipase A1 PLIP1/2/3, chloroplastic, and Zinc finger, Dof-type
A0A194YIX2, A0A1B6PCA6, A0A1B6Q4J7, A0A1W0VSI7, A0A1W0VUL8, A0A1Z5R862, A0A1Z5RAH2, A0A1Z5RKU2, C5XKR9_SORBI, C5Y8R2_SORBI -> Mixed, incl. Response to gamma radiation, and Pentatricopeptide repeat-containing protein EMB1417-like
A0A1B6PCA6, A0A1W0VSI7, A0A1Z5R862, A0A1Z5RKU2, C5Y8R2_SORBI -> Mixed, incl. Response to hydroxyurea, and Regulation of meiotic nuclear division
A0A194YQT1, A0A1B6PKV2, A0A1B6PMU0, A0A1B6QPJ0, A0A1B6QPS7, A0A1Z5R5U6, A0A1Z5RL69, C5WSC3_SORBI, C5XE13_SORBI, C5XQW4_SORBI, C5YM22_SORBI, C5Z3Q9_SORBI, 15C -> Mostly uncharacterized, incl. VPS13, middle RBG modules, and NET domain superfamily
A0A194YQT1, A0A1Z5RL69, C5WSC3_SORBI, C5XE13_SORBI, C5YM22_SORBI -> Mixed, incl. VPS13, middle RBG modules, and Lignin catabolic process
A0A1B6PKV2, A0A1B6PMU0, A0A1B6QPJ0, C5XQW4_SORBI, C5Z3Q9_SORBI, 15C -> Mixed, incl. NET domain superfamily, and Lipid transport
A0A1B6PGN3, A0A1B6PP43, A0A1B6QEW8, A0A1B6QK53, A0A1W0VX62, A0A1W0W7D3, A0A1W0W7G3, A0A1Z5R6V7, C5WRF0_SORBI, C5X480_SORBI, C5XGF1_SORBI, C5XU74_SORBI, C5Y0A6_SORBI, C5Y1F1_SORBI, C5Y329_SORBI, C5YUG8_SORBI, C5Z2X0_SORBI -> Pentatricopeptide repeat-containing protein At4g14850-like, plant, and Regulation of gene expression by genomic imprinting
A0A1B6PGN3, A0A1B6QEW8, A0A1Z5R6V7, C5WRF0_SORBI, C5X480_SORBI, C5XGF1_SORBI, C5XU74_SORBI, C5Y0A6_SORBI, C5Y1F1_SORBI, C5Y329_SORBI, C5YUG8_SORBI -> Regulation of gene expression by genomic imprinting, and Pentatricopeptide repeat-containing protein At4g14850-like, plant
A0A1B6PGN3, C5WRF0_SORBI, C5X480_SORBI, C5Y1F1_SORBI, C5Y329_SORBI, C5YUG8_SORBI -> Mixed, incl. Regulation of gene expression by genomic imprinting, and E+ motif
A0A1B6PE68, A0A1Z5R0E0, A0A1Z5R7W7, A0A1Z5S728, C5Y908_SORBI -> Hydrophobic seed protein domain, and Cell plate assembly
A0A194YK46, A0A194YN83, A0A194YR86, A0A194YTT9, A0A1B6Q2M2, A0A1Z5S9P3, A0A1Z5SAM9, C5WRX1_SORBI, C5X4D0_SORBI, C5XXL1_SORBI, C5YV68_SORBI -> Mixed, incl. Domain of unknown function DUF4050, and SNARE associated Golgi protein
A0A194YK46, A0A194YR86, A0A194YTT9, A0A1Z5SAM9, C5XXL1_SORBI -> Domain of unknown function DUF4050, and Heavy metal binding protein HIPP-like
A0A1B6Q2M2, A0A1Z5S9P3, C5WRX1_SORBI, C5X4D0_SORBI, C5YV68_SORBI -> Salt stress response/antifungal, and Peroxidases heam-ligand binding site
A0A194YIB8, A0A1B6P9V1, A0A1B6PP28, A0A1B6PS37, A0A1B6Q8W3, A0A1B6QJK5, Rps4, A0A1Z5RGZ6, A0A1Z5S5G7, A0A1Z5S7Z6, C5WNY0_SORBI, C5WPE3_SORBI, C5WS14_SORBI, C5WSJ3_SORBI, C5WUY8_SORBI, C5WWT0_SORBI, C5X1A2_SORBI, C5X4V5_SORBI, C5X658_SORBI, C5XDV4_SORBI, C5XFD1_SORBI, C5XMH5_SORBI, C5XS95_SORBI, C5Y045_SORBI, C5Y448_SORBI, C5YC82_SORBI, C5YMC6_SORBI, C5YNL6_SORBI, C5YQN4_SORBI, C5YYM0_SORBI, C5YZ46_SORBI, C5YZI8_SORBI, C5Z388_SORBI -> Mixed, incl. Mitochondrial ribosome, and Ribosomal protein L24
A0A194YJ58, C5XH99_SORBI, C5XRY6_SORBI, C5XUS7_SORBI, C5YEZ5_SORBI -> Mixed, incl. Heavy metal-associated isoprenylated plant protein 4/7/8/17/18/19, and X-domain of DnaJ-containing
A0A1B6Q3J1, A0A1B6QFU3, A0A1W0W870, A0A1Z5SAJ2, C5X601_SORBI, C5X8K3_SORBI, C5Y914_SORBI, C5Z040_SORBI, C5Z0H8_SORBI, C5Z603_SORBI, SB234M12.3 -> Mixed, incl. E3 ubiquitin-protein ligase RFI2, and Lipase 3 N-terminal region
A0A1B6QFU3, A0A1Z5SAJ2, C5X8K3_SORBI, C5Y914_SORBI, C5Z0H8_SORBI -> Synaptotagmin, plant, and E3 ubiquitin-protein ligase RFI2
A0A194YK58, A0A1Z5R5F9, A0A1Z5R6D9, C5XJG7_SORBI, C5XWA7_SORBI -> Copine, C-terminal, and Alkane biosynthetic process
A0A194YS70, A0A1B6P670, A0A1B6P9L4, A0A1B6PP78, A0A1B6Q6E9, A0A1B6Q7T0, A0A1B6Q905, A0A1B6QIZ2, A0A1W0VWH5, A0A1W0VYN6, A0A1Z5RDB7, A0A1Z5RKY1, A0A1Z5RLH6, A0A1Z5RM78, A0A1Z5SC19, C5WRV7_SORBI, C5X3P1_SORBI, C5XD73_SORBI, C5XKB0_SORBI, C5XQ70_SORBI, C5XXK1_SORBI, C5YXJ5_SORBI, C5Z1H5_SORBI -> Mostly uncharacterized, incl. Tic22-like, and Pentatricopeptide repeat-containing protein BIR6-like
A0A194YS70, A0A1B6P670, A0A1B6P9L4, A0A1B6PP78, A0A1B6Q905, A0A1B6QIZ2, A0A1W0VWH5, A0A1W0VYN6, A0A1Z5RLH6, A0A1Z5SC19, C5WRV7_SORBI, C5XD73_SORBI, C5XQ70_SORBI, C5XXK1_SORBI, C5Z1H5_SORBI -> Mostly uncharacterized, incl. Pentatricopeptide repeat-containing protein BIR6-like, and Putative F-box protein At1g67623-like
A0A194YS70, A0A1B6P670, A0A1B6PP78, A0A1B6Q905, A0A1W0VWH5, A0A1W0VYN6, A0A1Z5RLH6, C5XQ70_SORBI, C5XXK1_SORBI, C5Z1H5_SORBI -> Mixed, incl. Pentatricopeptide repeat-containing protein BIR6-like, and Putative F-box protein At1g67623-like
A0A194YIB8, A0A1B6P9V1, A0A1B6PP28, A0A1B6Q8W3, A0A1B6QJK5, Rps4, A0A1Z5RGZ6, A0A1Z5S5G7, A0A1Z5S7Z6, C5WPE3_SORBI, C5WS14_SORBI, C5WSJ3_SORBI, C5WUY8_SORBI, C5WWT0_SORBI, C5X4V5_SORBI, C5X658_SORBI, C5XDV4_SORBI, C5XFD1_SORBI, C5XMH5_SORBI, C5XS95_SORBI, C5Y448_SORBI, C5YC82_SORBI, C5YMC6_SORBI, C5YNL6_SORBI, C5YQN4_SORBI, C5YYM0_SORBI, C5YZ46_SORBI, C5Z388_SORBI -> Mixed, incl. Mitochondrial ribosome, and Ribosomal protein L24
A0A194YS70, A0A1B6P670, A0A1W0VWH5, A0A1Z5RLH6, C5XXK1_SORBI -> Mixed, incl. Pentatricopeptide repeat-containing protein BIR6-like, and Putative F-box protein At1g67623-like
A0A1B6P9L4, A0A1B6QIZ2, A0A1Z5SC19, C5WRV7_SORBI, C5XD73_SORBI -> Mixed, incl. Heavy metal-associated isoprenylated plant protein 1/3/5/6, and Jacalin-like lectin domain, plant
A0A1B6Q6E9, A0A1Z5RDB7, A0A1Z5RM78, C5X3P1_SORBI, C5XKB0_SORBI, C5YXJ5_SORBI -> Mixed, incl. Tic22-like, and Branched-chain amino acid transmembrane transporter activity
A0A194YRY6, A0A1B6QGB8, A0A1B6QNN1, A0A1Z5R2A9, C5WTK2_SORBI, C5X159_SORBI, C5XRX3_SORBI, C5XWC8_SORBI, C5XZ97_SORBI, C5YRT6_SORBI, C5YWI6_SORBI -> Mixed, incl. SREBP regulating gene protein, and Seed maturation protein
A0A1Z5R2A9, C5WTK2_SORBI, C5X159_SORBI, C5XWC8_SORBI, C5XZ97_SORBI, C5YWI6_SORBI -> Mixed, incl. Seed maturation protein, and Stress enhanced protein 1/2, chloroplastic
A0A1B6P9V1, A0A1B6Q8W3, Rps4, A0A1Z5RGZ6, A0A1Z5S5G7, A0A1Z5S7Z6, C5WPE3_SORBI, C5WS14_SORBI, C5WSJ3_SORBI, C5WUY8_SORBI, C5WWT0_SORBI, C5X4V5_SORBI, C5X658_SORBI, C5XDV4_SORBI, C5XFD1_SORBI, C5XMH5_SORBI, C5XS95_SORBI, C5Y448_SORBI, C5YNL6_SORBI, C5YQN4_SORBI, C5YYM0_SORBI, C5YZ46_SORBI, C5Z388_SORBI -> Mixed, incl. Ribosomal protein L24, and Mitochondrial ribosome
A0A1B6P9V1, A0A1B6Q8W3, Rps4, A0A1Z5S5G7, A0A1Z5S7Z6, C5WPE3_SORBI, C5WS14_SORBI, C5WSJ3_SORBI, C5WWT0_SORBI, C5X4V5_SORBI, C5X658_SORBI, C5XDV4_SORBI, C5XFD1_SORBI, C5XMH5_SORBI, C5YNL6_SORBI, C5YYM0_SORBI, C5YZ46_SORBI, C5Z388_SORBI -> Mostly uncharacterized, incl. Ribosomal protein L35, and 30S ribosomal protein
A0A1B6P9V1, A0A1B6Q8W3, Rps4, A0A1Z5S7Z6, C5WPE3_SORBI, C5WSJ3_SORBI, C5WWT0_SORBI, C5XDV4_SORBI, C5XFD1_SORBI, C5YNL6_SORBI, C5YYM0_SORBI, C5YZ46_SORBI, C5Z388_SORBI -> Mostly uncharacterized, incl. Ribosomal protein L35, and Ribosomal L32p protein family
C5XDV4_SORBI, C5XFD1_SORBI, C5YNL6_SORBI, C5YZ46_SORBI, C5Z388_SORBI -> Pentatricopeptide repeat domain, and PPR repeat
A0A194YNI1, A0A1B6P5W9, A0A1B6Q5D0, A0A1B6Q630, A0A1B6QDF3, A0A1B6QEM7, A0A1B6QG95, A0A1B6QMP9, A0A1B6QR18, A0A1W0VW14, A0A1W0VXD7, A0A1W0VYG9, A0A1W0W0F3, A0A1W0W2B2, A0A1W0W5Y2, A0A1W0W802, A0A1Z5R133, A0A1Z5R1Q8, A0A1Z5R2W4, A0A1Z5R438, A0A1Z5RDS1, A0A1Z5RG94, A0A1Z5RKT8, A0A1Z5RLZ2, A0A1Z5RPU4, A0A1Z5S8B9, A0A1Z5SA80, A0A1Z5SBV8, C5WM93_SORBI, C5WMU3_SORBI, C5WSJ4_SORBI, C5WVX9_SORBI, C5WWD1_SORBI, C5WWD2_SORBI, C5WWM5_SORBI, C5XBW8_SORBI, C5XH25_SORBI, C5XI16_SORBI, C5Y1G2_SORBI, C5Y1G5_SORBI, C5Y3G2_SORBI, C5Y3J9_SORBI, C5Y4E2_SORBI, C5YAP6_SORBI, C5YBF3_SORBI, C5YBF4_SORBI, C5YBF5_SORBI, C5YF67_SORBI, C5YN18_SORBI, C5YQJ8_SORBI, C5YRL0_SORBI, C5YRL3_SORBI, C5YV13_SORBI, C5Z245_SORBI -> Mixed, incl. Plant lipid transfer protein / seed storage protein / trypsin-alpha amylase inhibitor domain family, and Protein of unknown function (DUF642)
A0A194YNI1, A0A1B6P5W9, A0A1B6Q5D0, A0A1B6Q630, A0A1B6QEM7, A0A1B6QG95, A0A1B6QMP9, A0A1B6QR18, A0A1W0VW14, A0A1W0VXD7, A0A1W0W0F3, A0A1W0W2B2, A0A1W0W5Y2, A0A1W0W802, A0A1Z5R133, A0A1Z5R2W4, A0A1Z5R438, A0A1Z5RDS1, A0A1Z5RG94, A0A1Z5RKT8, A0A1Z5RLZ2, A0A1Z5RPU4, A0A1Z5S8B9, A0A1Z5SA80, A0A1Z5SBV8, C5WM93_SORBI, C5WMU3_SORBI, C5WVX9_SORBI, C5WWD1_SORBI, C5WWD2_SORBI, C5WWM5_SORBI, C5XBW8_SORBI, C5XI16_SORBI, C5Y1G2_SORBI, C5Y1G5_SORBI, C5Y3G2_SORBI, C5Y3J9_SORBI, C5YAP6_SORBI, C5YBF3_SORBI, C5YBF4_SORBI, C5YBF5_SORBI, C5YF67_SORBI, C5YN18_SORBI, C5YQJ8_SORBI, C5YRL0_SORBI, C5YRL3_SORBI, C5YV13_SORBI, C5Z245_SORBI -> Mixed, incl. Plant lipid transfer protein / seed storage protein / trypsin-alpha amylase inhibitor domain family, and Protein of unknown function (DUF642)
A0A1B6P5W9, A0A1B6Q5D0, A0A1B6Q630, A0A1B6QEM7, A0A1B6QG95, A0A1B6QMP9, A0A1B6QR18, A0A1W0VW14, A0A1W0VXD7, A0A1W0W0F3, A0A1W0W2B2, A0A1W0W5Y2, A0A1W0W802, A0A1Z5R133, A0A1Z5R2W4, A0A1Z5RDS1, A0A1Z5RG94, A0A1Z5RKT8, A0A1Z5RLZ2, A0A1Z5RPU4, A0A1Z5S8B9, A0A1Z5SA80, C5WM93_SORBI, C5WMU3_SORBI, C5WVX9_SORBI, C5WWD1_SORBI, C5WWD2_SORBI, C5WWM5_SORBI, C5XBW8_SORBI, C5XI16_SORBI, C5Y1G5_SORBI, C5Y3G2_SORBI, C5Y3J9_SORBI, C5YAP6_SORBI, C5YBF3_SORBI, C5YBF4_SORBI, C5YBF5_SORBI, C5YN18_SORBI, C5YQJ8_SORBI, C5YRL0_SORBI, C5YRL3_SORBI, C5YV13_SORBI, C5Z245_SORBI -> Mixed, incl. Plant lipid transfer protein / seed storage protein / trypsin-alpha amylase inhibitor domain family, and Protein of unknown function (DUF642)
A0A1B6P5W9, A0A1B6Q5D0, A0A1B6Q630, A0A1B6QG95, A0A1B6QR18, A0A1W0VXD7, A0A1W0W0F3, A0A1W0W2B2, A0A1W0W5Y2, A0A1Z5R133, A0A1Z5R2W4, A0A1Z5RG94, A0A1Z5RKT8, A0A1Z5RLZ2, A0A1Z5RPU4, A0A1Z5SA80, C5WM93_SORBI, C5WVX9_SORBI, C5WWD2_SORBI, C5XBW8_SORBI, C5XI16_SORBI, C5Y1G5_SORBI, C5Y3G2_SORBI, C5Y3J9_SORBI, C5YAP6_SORBI, C5YBF3_SORBI, C5YBF4_SORBI, C5YBF5_SORBI, C5YRL0_SORBI, C5YRL3_SORBI, C5YV13_SORBI, C5Z245_SORBI -> Mostly uncharacterized, incl. Protein of unknown function (DUF642), and Plant non-specific lipid-transfer protein/Par allergen
